Acetyl-CoA biosynthesis in Anoxybacteroides tepidamans

Class: Metabolic intermediate biosynthesis. Proteins placed by automatic annotation (unreviewed entries).

Sub-pathway: acetyl-CoA from acetate
Step 1 of 2: acetate kinase (EC 2.7.2.1). Genes: ackA (HNQ34_001584, A0A7W8IRI2)
  acetate + ATP = acetyl phosphate + ADP [RHEA:11352]
